ATCC31280 (hongzhonglu/AlphaGEM): Valine, leucine and isoleucine degradation
Organism: Actinosynnema pretiosum
36 reactions and 69 genes.

- CoA + NAD + 3-Oxo-2-methylpropanoate <=> CO2 + NADH + Propionyl-CoA in the cytosol. 2-Methyl-3-oxopropanoate:NAD+ oxidoreductase (CoA-propanoylating) (EC 1.2.1.27), encoded by 42197.4.peg.2187.
- Acetyl-CoA + Propionyl-CoA <=> CoA + 2-Methylacetoacetyl-CoA in the cytosol. acetyl CoA propanoyl CoA 2 C acetyltransferase (EC 2.3.1.16, 2.3.1.9), encoded by 42197.4.peg.4483 or (42197.4.peg.7075 or 42197.4.peg.5758 or 42197.4.peg.1541 or 42197.4.peg.679 or 42197.4.peg.169 or 42197.4.peg.6205).
- NAD + 2-methyl-3-hydroxy-butyryl-CoA <=> H+ + NADH + 2-Methylacetoacetyl-CoA in the cytosol. (2S,3S)-3-hydroxy-2-methylbutanoyl-CoA:NAD+ oxidoreductase (EC 1.1.1.178, 1.1.1.35), encoded by ((42197.4.peg.5759 or 42197.4.peg.4484) and (42197.4.peg.2155 or 42197.4.peg.5759 or 42197.4.peg.585 or 42197.4.peg.3360 or 42197.4.peg.4484 or 42197.4.peg.3293 or 42197.4.peg.1540)) or (42197.4.peg.2155 or 42197.4.peg.3360 or 42197.4.peg.4484 or 42197.4.peg.3293 or 42197.4.peg.1540 or 42197.4.peg.5759 or 42197.4.peg.585).
- O2 + 2 2-Methylbutyryl-CoA => 2 H2O + 2 Tiglyl-CoA in the cytosol. (S)-2-methylbutanoyl-CoA:oxygen 2,3-oxidoreductase (EC 1.3.99.2), encoded by (42197.4.peg.3362 or 42197.4.peg.4881 or 42197.4.peg.1569 or 42197.4.peg.512 or 42197.4.peg.1599 or 42197.4.peg.3714) or (42197.4.peg.4420 or 42197.4.peg.3295 or 42197.4.peg.3000 or 42197.4.peg.6465 or 42197.4.peg.1568 or 42197.4.peg.5632 or 42197.4.peg.5756).
- 2-methyl-3-hydroxy-butyryl-CoA <=> H2O + Tiglyl-CoA in the cytosol. (2S,3S)-3-Hydroxy-2-methylbutanoyl-CoA hydro-liase (EC 4.2.1.17), encoded by (42197.4.peg.6167 or 42197.4.peg.4210 or 42197.4.peg.6228 or 42197.4.peg.6766 or 42197.4.peg.1540 or 42197.4.peg.6338 or 42197.4.peg.5311 or 42197.4.peg.768 or 42197.4.peg.1814 or 42197.4.peg.5472 or 42197.4.peg.1805) or (42197.4.peg.5759 or 42197.4.peg.4484).
- Isobutyryl-CoA + Dihydrolipoamide <=> S-(2-Methylpropionyl)-dihydrolipoamide + CoA in the cytosol. 2 methylpropanoyl CoA enzyme N6 dihydrolipoyllysine S 2 methylpropanoyltransferase (EC 2.3.1.168), encoded by 42197.4.peg.5179.
- Lipoamide + 2-Methyl-1-hydroxypropyl-TPP <=> TPP + S-(2-Methylpropionyl)-dihydrolipoamide in the cytosol. rxn07431 (EC 1.2.4.4), encoded by 42197.4.peg.5181 and 42197.4.peg.5180.
- H+ + TPP + 3MOP => CO2 + 2-Methyl-1-hydroxybutyl-TPP in the cytosol. rxn07434 (EC 1.2.4.4), encoded by 42197.4.peg.5181 and 42197.4.peg.5180.
- Lipoamide + 2-Methyl-1-hydroxybutyl-TPP <=> TPP + S-(2-Methylbutanoyl)-dihydrolipoamide-E in the cytosol. rxn07435 (EC 1.2.4.4), encoded by 42197.4.peg.5181 and 42197.4.peg.5180.
- Lipoamide + 3-Methyl-1-hydroxybutyl-TPP <=> TPP + S-(3-Methylbutanoyl)-dihydrolipoamide-E in the cytosol. rxn07433 (EC 1.2.4.4), encoded by 42197.4.peg.5181 and 42197.4.peg.5180.
- H+ + TPP + 3-Methyl-2-oxobutanoate => 2-Methyl-1-hydroxypropyl-TPP + CO2 in the cytosol. rxn07430 (EC 1.2.4.4), encoded by 42197.4.peg.5180 and 42197.4.peg.5181.
- H+ + TPP + 4MOP => CO2 + 3-Methyl-1-hydroxybutyl-TPP in the cytosol. rxn07432 (EC 1.2.4.4), encoded by 42197.4.peg.5181 and 42197.4.peg.5180.
- Dihydrolipoamide + Isovaleryl-CoA <=> CoA + S-(3-Methylbutanoyl)-dihydrolipoamide-E in the cytosol. 3 methylbutanoyl CoA enzyme N6 dihydrolipoyllysine S 3 methylbutanoyltransferase (EC 2.3.1.168), encoded by 42197.4.peg.5179.
- 2-Methylbutyryl-CoA + Dihydrolipoamide <=> CoA + S-(2-Methylbutanoyl)-dihydrolipoamide-E in the cytosol. S 2 methylbutanoyl CoA enzyme N6 dihydrolipoyllysine S 2 methylbutanoyltransferase (EC 2.3.1.168), encoded by 42197.4.peg.5179.
- HMG-CoA <=> H2O + 3-Methylglutaconyl-CoA in the cytosol. S 3 Hydroxy 3 methylglutaryl CoA hydro lyase trans 3 methylglutaconyl CoA forming (EC 4.2.1.18), encoded by 42197.4.peg.1221 or 42197.4.peg.1221.
- ATP + H2CO3 + Dimethylacryloyl-CoA <=> H+ + ADP + Phosphate + 3-Methylglutaconyl-CoA in the cytosol. 3-Methylcrotonoyl-CoA:carbon-dioxide ligase (ADP-forming) (EC 6.4.1.4), encoded by (42197.4.peg.6341 or 42197.4.peg.1763 or 42197.4.peg.4342) or (unknown gene and (42197.4.peg.6342 or 42197.4.peg.1762)).
- 2-Oxoglutarate + L-Isoleucine <=> L-Glutamate + 3MOP in the cytosol. L-Isoleucine:2-oxoglutarate aminotransferase (EC 2.6.1.42), encoded by 42197.4.peg.1348 or 42197.4.peg.5094.
- 2-Oxoglutarate + L-Valine <=> L-Glutamate + 3-Methyl-2-oxobutanoate in the cytosol. L-Valine:2-oxoglutarate aminotransferase (EC 2.6.1.42, 2.6.1.6), encoded by 42197.4.peg.1348 or 42197.4.peg.5094.
- 2-Oxoglutarate + L-Leucine <=> L-Glutamate + 4MOP in the cytosol. L-Leucine:2-oxoglutarate aminotransferase (EC 2.6.1.42, 2.6.1.6, 2.6.1.67), encoded by 42197.4.peg.1348 or 42197.4.peg.5094.
- H2O + NAD + L-Leucine <=> H+ + NH3 + NADH + 4MOP in the cytosol. L-leucine:NAD+ oxidoreductase(deaminating) (EC 1.4.1.9), encoded by 42197.4.peg.4442.
- H2O + NAD + L-Valine <=> H+ + NH3 + NADH + 3-Methyl-2-oxobutanoate in the cytosol. L-Valine:NAD+ oxidoreductase(deaminating) (EC 1.4.1.-, 1.4.1.23, 1.4.1.9), encoded by 42197.4.peg.4442.
- H+ + NADH + (2E)-Octenoyl-CoA => NAD + Octanoyl-CoA in the cytosol. acyl-CoA dehydrogenase (octanoyl-CoA), encoded by 42197.4.peg.4881 or 42197.4.peg.1569 or 42197.4.peg.3362 or 42197.4.peg.1599 or 42197.4.peg.3714 or 42197.4.peg.512.
- H+ + NADH + (2E)-Tetradecenoyl-CoA => NAD + Myristoyl-CoA in the cytosol. acyl-CoA dehydrogenase (tetradecanoyl-CoA), encoded by 42197.4.peg.1569 or 42197.4.peg.4881 or 42197.4.peg.3362 or 42197.4.peg.512 or 42197.4.peg.3714 or 42197.4.peg.1599.
- H+ + NADH + (2E)-Hexadecenoyl-CoA => NAD + Palmitoyl-CoA in the cytosol. acyl-CoA dehydrogenase (hexadecanoyl-CoA), encoded by 42197.4.peg.4881 or 42197.4.peg.1569 or 42197.4.peg.3362 or 42197.4.peg.512 or 42197.4.peg.3714 or 42197.4.peg.1599.
- H+ + NADH + (2E)-Decenoyl-CoA => NAD + Decanoyl-CoA in the cytosol. acyl-CoA dehydrogenase (decanoyl-CoA), encoded by 42197.4.peg.3362 or 42197.4.peg.1569 or 42197.4.peg.4881 or 42197.4.peg.1599 or 42197.4.peg.3714 or 42197.4.peg.512.
- L-methylmalonyl-CoA <=> D-methylmalonyl-CoA in the cytosol. Methylmalonyl CoA epimerase (EC 5.1.99.1), encoded by 42197.4.peg.6206 or 42197.4.peg.4264.
- FADH2 + Dimethylacryloyl-CoA => H+ + FAD + Isovaleryl-CoA in the cytosol. 3-Methylbutanoyl-CoA:(acceptor) 2,3-oxidoreductase (EC 1.3.8.4, 1.3.99.10, 1.3.99.3), encoded by 42197.4.peg.1764 or 42197.4.peg.6340.
- L-methylmalonyl-CoA <=> Succinyl-CoA in the cytosol. Methylmalonyl CoA CoA carbonylmutase (EC 5.4.99.2), encoded by 42197.4.peg.2358 or 42197.4.peg.6516.
- H+ + NADH + (2E)-Hexenoyl-CoA => NAD + Hexanoyl-CoA in the cytosol. trans 2 hexenoyl CoA reductase NAD (EC 1.3.1.44), encoded by 42197.4.peg.3362 or 42197.4.peg.4881 or 42197.4.peg.1569 or 42197.4.peg.512 or 42197.4.peg.3714 or 42197.4.peg.1599.
- HMG-CoA <=> Acetyl-CoA + Acetoacetate in the cytosol. S 3 hydroxy 3 methylglutaryl CoA acetoacetate lyase acetyl CoA forming (EC 4.1.3.4), encoded by 42197.4.peg.6485.
- 2 Acetyl-CoA <=> CoA + Acetoacetyl-CoA in the cytosol. Acetyl-CoA:acetyl-CoA C-acetyltransferase (EC 2.3.1.9), encoded by 42197.4.peg.4483 or (42197.4.peg.5758 or 42197.4.peg.7075 or 42197.4.peg.169 or 42197.4.peg.6205 or 42197.4.peg.679 or 42197.4.peg.1541) or (42197.4.peg.7075 or 42197.4.peg.5758 or 42197.4.peg.169 or 42197.4.peg.6205 or 42197.4.peg.679).
- ATP + CoA + Acetoacetate => PPi + H+ + AMP + Acetoacetyl-CoA in the cytosol. Acetoacetate:CoA ligase (AMP-forming) (EC 6.2.1.16), encoded by 42197.4.peg.157 or ((42197.4.peg.4590 or 42197.4.peg.5041 or 42197.4.peg.1057 or 42197.4.peg.4482 or 42197.4.peg.4466 or 42197.4.peg.3721 or 42197.4.peg.6839 or 42197.4.peg.631 or 42197.4.peg.4126) and 42197.4.peg.4788).
- H+ + NADH + (2E)-Dodecenoyl-CoA => NAD + Lauroyl-CoA in the cytosol. acyl-CoA dehydrogenase (dodecanoyl-CoA), encoded by 42197.4.peg.1569 or 42197.4.peg.4881 or 42197.4.peg.3362 or 42197.4.peg.3714 or 42197.4.peg.1599 or 42197.4.peg.512.
- O2 + 2 Isobutyryl-CoA => 2 H2O + 2 Methacrylyl-CoA in the cytosol. 2-Methylpropanoyl-CoA:oxygen 2,3-oxidoreductase (EC 1.3.99.2), encoded by 42197.4.peg.1568 or 42197.4.peg.6465 or 42197.4.peg.4420 or 42197.4.peg.3000 or 42197.4.peg.3295 or 42197.4.peg.5756 or 42197.4.peg.5632.
- H2O + Methacrylyl-CoA <=> (S)-3-Hydroxyisobutyryl-CoA in the cytosol. (S)-3-Hydroxyisobutyryl-CoA hydro-lyase (EC 4.2.1.17), encoded by 42197.4.peg.6228 or 42197.4.peg.4210 or 42197.4.peg.6167 or 42197.4.peg.5311 or 42197.4.peg.1540 or 42197.4.peg.6766 or 42197.4.peg.6338 or 42197.4.peg.5472 or 42197.4.peg.1814 or 42197.4.peg.768 or 42197.4.peg.1805.
- H2O + (S)-3-Hydroxyisobutyryl-CoA => H+ + CoA + 3-Hydroxyisobutyrate in the cytosol. (S)-3-Hydroxyisobutyryl-CoA hydrolase (EC 3.1.2.4), encoded by 42197.4.peg.3273 or 42197.4.peg.3273.